# Tryptophan metabolism - Gimesia aquarii
KEGG pathway gaw00380
Organism: Gimesia aquarii (Prokaryotes > Bacteria > Planctomycetota > Gimesia)
Genes are placed on KEGG's reference pathway by orthology. The organism may not use every step.
Only part of this genome's gene assignments is listed here.
Class: Metabolism > Amino acid metabolism

Reactions
- 5-Hydroxy-L-tryptophan => Serotonin. 5-Hydroxy-L-tryptophan <=> Serotonin + CO2 (R02701, EC 4.1.1.28). Catalysed by aromatic-L-amino-acid/L-tryptophan decarboxylase: ddc (V144x_24820).
- L-Tryptophan => Tryptamine. L-Tryptophan <=> Tryptamine + CO2 (R00685, EC 4.1.1.105, 4.1.1.28). Catalysed by aromatic-L-amino-acid/L-tryptophan decarboxylase: ddc.
- 3-Hydroxyanthranilate => Cinnavalininate. 2 3-Hydroxyanthranilate + 4 Oxygen <=> Cinnavalininate + 2 Superoxide + 2 Hydrogen peroxide + 2 H+ (R02670, EC 1.11.1.21, 1.11.1.6). Catalysed by catalase: katA (V144x_12530), katB (V144x_13680); catalase-peroxidase: katG (V144x_02530).
- Indole-3-acetaldehyde => Indole-3-acetate. Indole-3-acetaldehyde + NAD+ + H2O <=> Indole-3-acetate + NADH + H+ (R02678, EC 1.2.1.3). Catalysed by aldehyde dehydrogenase (NAD+): aldA (V144x_21660), betB (V144x_28270).
- (Indol-3-yl)acetamide => Indole-3-acetate. (Indol-3-yl)acetamide + H2O <=> Indole-3-acetate + Ammonia (R03096, EC 3.5.1.4). Catalysed by amidase: gatA_1 (V144x_19080).
- 3-Indoleacetonitrile => Indole-3-acetate. 3-Indoleacetonitrile + 2 H2O <=> Indole-3-acetate + Ammonia (R03093, EC 3.5.5.1). Catalysed by nitrilase: V144x_47600.
- 2-Oxoadipate => Glutaryl-CoA. 2-Oxoadipate + CoA + NAD+ <=> Glutaryl-CoA + CO2 + NADH + H+ (R01933, EC 1.2.1.-). Catalysed by dihydrolipoyl dehydrogenase: lpd (V144x_16320), lpdA (V144x_24310); 2-oxoglutarate dehydrogenase E2 component (dihydrolipoamide succinyltransferase): sucB (V144x_16330).
- Acetoacetyl-CoA => Acetyl-CoA. 2 Acetyl-CoA <=> CoA + Acetoacetyl-CoA (R00238, EC 2.3.1.9). Catalysed by acetyl-CoA C-acetyltransferase: thlA (V144x_23910).
- 5-Hydroxykynurenine => 5-Hydroxykynurenamine. 5-Hydroxykynurenamine + CO2 <=> 5-Hydroxykynurenine (R04909, EC 4.1.1.28). Catalysed by aromatic-L-amino-acid/L-tryptophan decarboxylase: ddc.
- 5-Hydroxyindoleacetaldehyde => 5-Hydroxyindoleacetate. 5-Hydroxyindoleacetaldehyde + NAD+ + H2O <=> 5-Hydroxyindoleacetate + H+ + NADH (R04903, EC 1.2.1.3). Catalysed by aldehyde dehydrogenase (NAD+): aldA, betB.
